Alpha-ribazole biosynthesis in Devosia equisanguinis

Class: Nucleoside biosynthesis. Proteins placed by automatic annotation (unreviewed entries).

Sub-pathway: alpha-ribazole from 5,6-dimethylbenzimidazole
Step 1 of 2: nicotinate-nucleotide--dimethylbenzimidazole phosphoribosyltransferase (EC 2.4.2.21). Genes: cobU (DEVEQU_02364, A0A447ICN5)
  5,6-dimethylbenzimidazole + nicotinate beta-D-ribonucleotide = alpha-ribazole 5'-phosphate + nicotinate + H(+) [RHEA:11196]
